Biosynthesis of various plant secondary metabolites - Devosia rhizoryzae
KEGG pathway drh00999
Organism: Devosia rhizoryzae (Prokaryotes > Bacteria > Alphaproteobacteria > Devosia)
Projected from a reference pathway through KEGG orthologs, so not all of it need apply to this organism.
Class: Metabolism > Biosynthesis of other secondary metabolites

[Reactions]
L-Methionine => S-Adenosyl-L-methionine. Orthophosphate + Diphosphate + S-Adenosyl-L-methionine <=> ATP + L-Methionine + H2O (R00177, EC 2.5.1.6). Catalysed by S-adenosylmethionine synthetase: JI748_14520.
cis-beta-D-Glucosyl-2-hydroxycinnamate => cis-2-Hydroxycinnamate. cis-beta-D-Glucosyl-2-hydroxycinnamate + H2O <=> cis-2-Hydroxycinnamate + D-Glucose (R04998, EC 3.2.1.21). Catalysed by beta-glucosidase: JI748_10700.
3-Dehydroshikimate => 3,5-Dehydroshikimate. 3-Dehydroshikimate + NADP+ <=> 3,5-Dehydroshikimate + NADPH + H+ (R12885, EC 1.1.1.25). Catalysed by shikimate dehydrogenase: JI748_15445.
